Target: TMEM150C
Organism: Homo sapiens
Evidence: text mining, prediction, high-throughput screens or automatic expansion of pathway diagrams; not curated as such by hand
Identifier: B9EJG8
Protein name: Transmembrane protein 150C

Text-mined or predicted regulation:
1. Transcription factors without a cited paper, each regulates transcription of TMEM150C: BATF, BCL11A, EBF1, EP300, IRF4, MEF2A, SPI1, TCF12, ZEB1 [ENCODE-distal]; CEBPA, EGR1, ESR1, FOXA1, GATA3, HNF4A, MITF, STAT1, TFAP2C [PAZAR, DoRothEA confidence D]; CTCF [ENCODE-distal, PAZAR, DoRothEA confidence D]

Intercellular roles and location: intracellular, ion channel, plasma membrane, transmembrane, transporter